Amino acid metabolism > biosynthesis > aspartate family > aspartate-derived amino acids > aspartate kinase
Medicago truncatula, MapMan bin assignment (PLAZA 5.0)

Identifier: 4.1.2.2.1
Parent bin: Amino acid metabolism > biosynthesis > aspartate family > aspartate-derived amino acids

Genes assigned to this bin (2):
- Medtr6g033260
- Medtr7g083920
